Pathway: D-Amino acid metabolism - Neomoorella carbonis
KEGG pathway ncj00470
Organism: Neomoorella carbonis (Prokaryotes > Bacteria > Clostridia > Neomoorella)
Projected from a reference pathway through KEGG orthologs, so not all of it need apply to this organism.
Only part of this genome's gene assignments is listed here.
Class: Metabolism > Metabolism of other amino acids

Reactions:
* L-Alanine <=> D-Alanine (R00401, EC 5.1.1.1). Catalysed by alanine racemase: alr1_1 (MCACP_24330), alr1_2 (MCACP_27110).
* D-Alanine => D-Alanyl-D-alanine. ATP + 2 D-Alanine <=> ADP + Orthophosphate + D-Alanyl-D-alanine (R01150, EC 6.3.2.4). Catalysed by D-alanine-D-alanine ligase: ddl (MCACP_10490), ddlB (MCACP_13130).
* D-Glutamine => D-Glutamate. D-Glutamine + H2O <=> D-Glutamate + Ammonia (R01579, EC 3.5.1.2). Catalysed by phosphoribosylformylglycinamidine synthase subunit PurQ / glutaminase: purQ (MCACP_22810).
* D-Glutamate => UDP-N-acetylmuramoyl-L-alanyl-D-glutamate. ATP + UDP-N-acetylmuramoyl-L-alanine + D-Glutamate <=> ADP + Orthophosphate + UDP-N-acetylmuramoyl-L-alanyl-D-glutamate (R02783, EC 6.3.2.9). Catalysed by UDP-N-acetylmuramoylalanine--D-glutamate ligase: murD (MCACP_08860).
* L-Glutamate <=> D-Glutamate (R00260, EC 5.1.1.3). Catalysed by glutamate racemase: murI_2 (MCACP_05470).
* LL-2,6-Diaminoheptanedioate <=> meso-2,6-Diaminoheptanedioate (R02735, EC 5.1.1.7). Catalysed by diaminopimelate epimerase: dapF (MCACP_09310).
* meso-2,6-Diaminoheptanedioate => L-Lysine. meso-2,6-Diaminoheptanedioate <=> L-Lysine + CO2 (R00451, EC 4.1.1.20). Catalysed by diaminopimelate decarboxylase: lysA (MCACP_15710).
